Organism: Spirodela polyrhiza
Source: MapMan bin assignment (PLAZA 5.0)

Genes assigned to this bin (9):
Spipo2G0060500 Spipo2G0060600 Spipo3G0015200 Spipo3G0015300 Spipo3G0022400 Spipo3G0022500 Spipo3G0022600 Spipo9G0040100 Spipo9G0040200

MapMan bin: Redox homeostasis > glutathione-based redox regulation > glutathione S-transferase activities > class tau glutathione S-transferase
Identifier: 10.3.3.3
Parent bin: Redox homeostasis > glutathione-based redox regulation > glutathione S-transferase activities
